Glycerophospholipid metabolism in Pseudoclavibacter soli DSM 23366
Subsystem of EMBL GEMs Pseudoclavibacter soli DSM 23366, a genome-scale metabolic model of Pseudoclavibacter soli DSM 23366. It holds 67 reactions and 9 genes.
The model file names no subsystems; reactions are grouped by the subsystem or pathway that their identifiers have in BiGG, VMH, KEGG or MetaCyc, so a group may be only a fragment of its pathway.

reaction | equation | compartment | EC | gene rule | PMID
2AGPEAT120: 2-acyl-glycerophospho-ethanolamine acyltransferase (n-C12:0) | 2-Acyl-sn-glycero-3-phosphoethanolamine (n-C12:0) + ATP + Dodecanoate (n-C12:0) → AMP + Phosphatidylethanolamine (didodecanoyl, n-C12:0) + Diphosphate | cytosol | - | - | -
2AGPEAT140: 2-acyl-glycerophospho-ethanolamine acyltransferase (n-C14:0) | 2-Acyl-sn-glycero-3-phosphoethanolamine (n-C14:0) + ATP + Tetradecanoate (n-C14:0) → AMP + Phosphatidylethanolamine (ditetradecanoyl, n-C14:0) + Diphosphate | cytosol | - | - | -
2AGPEAT141: 2-acyl-glycerophospho-ethanolamine acyltransferase (n-C14:1) | 2-Acyl-sn-glycero-3-phosphoethanolamine (n-C14:1) + ATP + Tetradecenoate (n-C14:1) → AMP + Phosphatidylethanolamine (ditetradec-7-enoyl, n-C14:1) + Diphosphate | cytosol | - | - | -
2AGPEAT161: 2-acyl-glycerophospho-ethanolamine acyltransferase (n-C16:1) | 2-Acyl-sn-glycero-3-phosphoethanolamine (n-C16:1) + ATP + Hexadecenoate (n-C16:1) → AMP + Phosphatidylethanolamine (dihexadec-9enoyl, n-C16:1) + Diphosphate | cytosol | - | - | -
2AGPGAT120: 2-acyl-glycerophospho-glycerol acyltransferase (n-C12:0) | 2-Acyl-sn-glycero-3-phosphoglycerol (n-C12:0) + ATP + Dodecanoate (n-C12:0) → AMP + Phosphatidylglycerol (didodecanoyl, n-C12:0) + Diphosphate | cytosol | - | - | -
2AGPGAT140: 2-acyl-glycerophospho-glycerol acyltransferase (n-C14:0) | 2-Acyl-sn-glycero-3-phosphoglycerol (n-C14:0) + ATP + Tetradecanoate (n-C14:0) → AMP + Phosphatidylglycerol (ditetradecanoyl, n-C14:0) + Diphosphate | cytosol | - | - | -
2AGPGAT141: 2-acyl-glycerophospho-glycerol acyltransferase (n-C14:1) | 2-Acyl-sn-glycero-3-phosphoglycerol (n-C14:1) + ATP + Tetradecenoate (n-C14:1) → AMP + Phosphatidylglycerol (ditetradec-7-enoyl, n-C14:1) + Diphosphate | cytosol | - | - | -
2AGPGAT161: 2-acyl-glycerophospho-glycerol acyltransferase (n-C16:1) | 2-Acyl-sn-glycero-3-phosphoglycerol (n-C16:1) + ATP + Hexadecenoate (n-C16:1) → AMP + Phosphatidylglycerol (dihexadec-9-enoyl, n-C16:1) + Diphosphate | cytosol | - | - | -
DAGK160: Diacylglycerol kinase (n-C16:0) | 1,2-Diacyl-sn-glycerol (dihexadecanoyl, n-C16:0) + ATP → ADP + H+ + 1,2-dihexadecanoyl-sn-glycerol 3-phosphate | cytosol | 2.7.1.107 | WP_028245599.1 | -
DASYN160: CDP-diacylglycerol synthetase (n-C16:0) | CTP + H+ + 1,2-dihexadecanoyl-sn-glycerol 3-phosphate → CDP-1,2-dihexadecanoylglycerol + Diphosphate | cytosol | 2.7.7.41 | WP_036961106.1 | -
PGSA160: Phosphatidylglycerol synthase (n-C16:0) | CDP-1,2-dihexadecanoylglycerol + Glycerol 3-phosphate → CMP + H+ + Phosphatidylglycerophosphate (dihexadecanoyl, n-C16:0) | cytosol | 2.7.8.5 | WP_084627000.1 | -
PGPP160: Phosphatidylglycerol phosphate phosphatase (n-C16:0) | H2O + Phosphatidylglycerophosphate (dihexadecanoyl, n-C16:0) → Phosphatidylglycerol (dihexadecanoyl, n-C16:0) + Phosphate | cytosol | 3.1.3.27 | - | -
PSSA160: Phosphatidylserine syntase (n-C16:0) | CDP-1,2-dihexadecanoylglycerol + L-Serine → CMP + H+ + Phosphatidylserine (dihexadecanoyl, n-C16:0) | cytosol | 2.7.8.8 | - | -
PSD160: Phosphatidylserine decarboxylase (n-C16:0) | H+ + Phosphatidylserine (dihexadecanoyl, n-C16:0) → CO2 + Phosphatidylethanolamine (dihexadecanoyl, n-C16:0) | cytosol | 4.1.1.65 | - | -
DAGK181: Diacylglycerol kinase (n-C18:1) | 1,2-Diacyl-sn-glycerol (dioctadec-11-enoyl, n-C18:1) + ATP → ADP + H+ + 1,2-dioctadec-11-enoyl-sn-glycerol 3-phosphate | cytosol | - | WP_028245599.1 | -
DASYN181: CDP-diacylglycerol synthetase (n-C18:1) | CTP + H+ + 1,2-dioctadec-11-enoyl-sn-glycerol 3-phosphate → CDP-1,2-dioctadec-11-enoylglycerol + Diphosphate | cytosol | 2.7.7.41 | - | -
PGSA181: Phosphatidylglycerol synthase (n-C18:1) | CDP-1,2-dioctadec-11-enoylglycerol + Glycerol 3-phosphate → CMP + H+ + Phosphatidylglycerophosphate (dioctadec-11-enoyl, n-C18:1) | cytosol | 2.7.8.5 | - | -
PGPP181: Phosphatidylglycerol phosphate phosphatase (n-C18:1) | H2O + Phosphatidylglycerophosphate (dioctadec-11-enoyl, n-C18:1) → Phosphatidylglycerol (dioctadec-11-enoyl, n-C18:1) + Phosphate | cytosol | 3.1.3.27 | - | -
GPDDA4: Glycerophosphodiester phosphodiesterase (Glycerophosphoglycerol) | Glycerophosphoglycerol + H2O → Glycerol + Glycerol 3-phosphate + H+ | cytosol | 3.1.4.46 | WP_084627075.1 | -
G3PAT160: Glycerol-3-phosphate acyltransferase (C16:0) | Glycerol 3-phosphate + Palmitoyl-ACP (n-C16:0ACP) → 1-hexadecanoyl-sn-glycerol 3-phosphate + Acyl carrier protein | cytosol | 2.3.1.15 | - | -
AGPAT160: 1-hexadecanoyl-sn-glycerol 3-phosphate O-acyltransferase (n-C16:0) | 1-hexadecanoyl-sn-glycerol 3-phosphate + Palmitoyl-ACP (n-C16:0ACP) → Acyl carrier protein + 1,2-dihexadecanoyl-sn-glycerol 3-phosphate | cytosol | 2.3.1.51 | WP_028244641.1 | -
G3PAT180: Glycerol-3-phosphate acyltransferase (C18:0) | Glycerol 3-phosphate + Octadecanoyl-ACP (n-C18:0ACP) → 1-octadecanoyl-sn-glycerol 3-phosphate + Acyl carrier protein | cytosol | 2.3.1.15 | - | -
AGPAT180: 1-octadecanoyl-sn-glycerol 3-phosphate O-acyltransferase (n-C18:0) | 1-octadecanoyl-sn-glycerol 3-phosphate + Octadecanoyl-ACP (n-C18:0ACP) → Acyl carrier protein + 1,2-dioctadecanoyl-sn-glycerol 3-phosphate | cytosol | 2.3.1.51 | - | -
DASYN180: CDP-diacylglycerol synthetase (n-C18:0) | CTP + H+ + 1,2-dioctadecanoyl-sn-glycerol 3-phosphate → CDP-1,2-dioctadecanoylglycerol + Diphosphate | cytosol | 2.7.7.41 | - | -
PSSA180: Phosphatidylserine syntase (n-C18:0) | CDP-1,2-dioctadecanoylglycerol + L-Serine → CMP + H+ + Phosphatidylserine (dioctadecanoyl, n-C18:0) | cytosol | 2.7.8.8 | - | -
PSD180: Phosphatidylserine decarboxylase (n-C18:0) | H+ + Phosphatidylserine (dioctadecanoyl, n-C18:0) → CO2 + Phosphatidylethanolamine (dioctadecanoyl, n-C18:0) | cytosol | 4.1.1.65 | - | -
PAPA180: Phosphatidate phosphatase (n-C18:0) | H2O + 1,2-dioctadecanoyl-sn-glycerol 3-phosphate → 1,2-Diacyl-sn-glycerol (dioctadecanoyl, n-C18:0) + Phosphate | cytosol | - | - | -
DAGK180: Diacylglycerol kinase (n-C18:0) | 1,2-Diacyl-sn-glycerol (dioctadecanoyl, n-C18:0) + ATP → ADP + H+ + 1,2-dioctadecanoyl-sn-glycerol 3-phosphate | cytosol | - | WP_028245599.1 | -
G3PAT181: Glycerol-3-phosphate acyltransferase (C18:1) | Glycerol 3-phosphate + Cis-octadec-11-enoyl-[acyl-carrier protein] (n-C18:1) → 1-octadec-11-enoyl-sn-glycerol 3-phosphate + Acyl carrier protein | cytosol | 2.3.1.15 | - | -
AGPAT181: 1-octadec-7-enoyl-sn-glycerol 3-phosphate O-acyltransferase (n-C18:1) | 1-octadec-11-enoyl-sn-glycerol 3-phosphate + Cis-octadec-11-enoyl-[acyl-carrier protein] (n-C18:1) → Acyl carrier protein + 1,2-dioctadec-11-enoyl-sn-glycerol 3-phosphate | cytosol | 2.3.1.51 | - | -
G3PD1: Glycerol-3-phosphate dehydrogenase (NAD) | Glycerol 3-phosphate + Nicotinamide adenine dinucleotide ⇌ Dihydroxyacetone phosphate + H+ + Nicotinamide adenine dinucleotide - reduced | cytosol | 1.1.1.94 | WP_084627011.1 or WP_084627159.1 | -
LPLIPAL2A181: Lysophospholipase L2 (2-acylglycerophosphotidate, n-C18:1) | 2-octadec-11-enoyl-sn-glycerol 3-phosphate + H2O → Glycerol 3-phosphate + 2 H+ + Octadecenoate (n-C18:1) | cytosol | - | - | -
2AGPEAT181: 2-acyl-glycerophospho-ethanolamine acyltransferase (n-C18:1) | 2-Acyl-sn-glycero-3-phosphoethanolamine (n-C18:1) + ATP + Octadecenoate (n-C18:1) → AMP + Phosphatidylethanolamine (dioctadec-11-enoyl, n-C18:1) + Diphosphate | cytosol | - | - | -
LPLIPAL2E160: Lysophospholipase L2 (2-acylglycerophosphoethanolamine, n-C16:0) | 2-Acyl-sn-glycero-3-phosphoethanolamine (n-C16:0) + H2O → Sn-Glycero-3-phosphoethanolamine + H+ + Hexadecanoate (n-C16:0) | cytosol | 3.1.1.5 | WP_051224859.1 | -
GPDDA2: Glycerophosphodiester phosphodiesterase (Glycerophosphoethanolamine) | Sn-Glycero-3-phosphoethanolamine + H2O → Ethanolamine + Glycerol 3-phosphate + H+ | cytosol | 3.1.4.46 | WP_084627075.1 | -
LPLIPAL2E180: Lysophospholipase L2 (2-acylglycerophosphoethanolamine, n-C18:0) | 2-Acyl-sn-glycero-3-phosphoethanolamine (n-C18:0) + H2O → Sn-Glycero-3-phosphoethanolamine + H+ + Octadecanoate (n-C18:0) | cytosol | 3.1.1.5 | WP_051224859.1 | -
2AGPGAT180: 2-acyl-glycerophospho-glycerol acyltransferase (n-C18:0) | 2-Acyl-sn-glycero-3-phosphoglycerol (n-C18:0) + ATP + Octadecanoate (n-C18:0) → AMP + Phosphatidylglycerol (dioctadecanoyl, n-C18:0) + Diphosphate | cytosol | - | - | -
PGPP160pp: Phosphatidylglycerol phosphate phosphatase (periplasm, n-C16:0) | H2O + Phosphatidylglycerophosphate (dihexadecanoyl, n-C16:0) → Phosphatidylglycerol (dihexadecanoyl, n-C16:0) + Phosphate | periplasm | 3.1.3.27 | - | -
CLPNS160pp: Cardiolipin synthase (periplasmic, n-C16:0) | 2 Phosphatidylglycerol (dihexadecanoyl, n-C16:0) ⇌ Cardiolipin (tetrahexadecanoyl, n-C16:0) + Glycerol | periplasm | - | WP_028245079.1 | -
CLPNH160pp: Cardiolipin hydrolase (periplasm, n-C16:0) | Cardiolipin (tetrahexadecanoyl, n-C16:0) + H2O → H+ + 1,2-dihexadecanoyl-sn-glycerol 3-phosphate + Phosphatidylglycerol (dihexadecanoyl, n-C16:0) | periplasm | - | - | -
PAPA160pp: Phosphatidate phosphatase (periplasmic, n-C16:0) | H2O + 1,2-dihexadecanoyl-sn-glycerol 3-phosphate → 1,2-Diacyl-sn-glycerol (dihexadecanoyl, n-C16:0) + Phosphate | periplasm | 3.1.3.4 | - | -
PLIPA2G160pp: Phospholipase A2 (phosphatidylglycerol, n-C16:0) (periplasm) | H2O + Phosphatidylglycerol (dihexadecanoyl, n-C16:0) → 1-Acyl-sn-glycero-3-phosphoglycerol (n-C16:0) + H+ + Hexadecanoate (n-C16:0) | periplasm | - | - | -
LPLIPAL1G160pp: Lysophospholipase L1 (2-acylglycerophosphoglycerol, n-C16:0) (periplasm) | 1-Acyl-sn-glycero-3-phosphoglycerol (n-C16:0) + H2O → Glycerophosphoglycerol + H+ + Hexadecanoate (n-C16:0) | periplasm | - | - | -
CLPNS181pp: Cardiolipin synthase (periplasmic, n-C18:1) | 2 Phosphatidylglycerol (dioctadec-11-enoyl, n-C18:1) ⇌ Cardiolipin (tetraoctadec-11-enoyl, n-C18:1) + Glycerol | periplasm | - | WP_028245079.1 | -
CLPNH181pp: Cardiolipin hydrolase (periplasm, n-C18:1) | Cardiolipin (tetraoctadec-11-enoyl, n-C18:1) + H2O → H+ + 1,2-dioctadec-11-enoyl-sn-glycerol 3-phosphate + Phosphatidylglycerol (dioctadec-11-enoyl, n-C18:1) | periplasm | - | - | -
PAPA181pp: Phosphatidate phosphatase (periplasmic, n-C18:1) | H2O + 1,2-dioctadec-11-enoyl-sn-glycerol 3-phosphate → 1,2-Diacyl-sn-glycerol (dioctadec-11-enoyl, n-C18:1) + Phosphate | periplasm | - | - | -
PLIPA1A181pp: Phospholipase A1 (phosphatidate, n-C18:1) (periplasm) | H2O + 1,2-dioctadec-11-enoyl-sn-glycerol 3-phosphate → 2-octadec-11-enoyl-sn-glycerol 3-phosphate + Octadecenoate (n-C18:1) | periplasm | - | - | -
PLIPA1E120pp: Phospholipase A1 (phosphatidylethanolamine, n-C12:0) (periplasm) | H2O + Phosphatidylethanolamine (didodecanoyl, n-C12:0) → 2-Acyl-sn-glycero-3-phosphoethanolamine (n-C12:0) + Dodecanoate (n-C12:0) + H+ | periplasm | - | - | -
PLIPA1E140pp: Phospholipase A1 (phosphatidylethanolamine, n-C14:0) (periplasm) | H2O + Phosphatidylethanolamine (ditetradecanoyl, n-C14:0) → 2-Acyl-sn-glycero-3-phosphoethanolamine (n-C14:0) + H+ + Tetradecanoate (n-C14:0) | periplasm | - | - | -
PLIPA1E141pp: Phospholipase A1 (phosphatidylethanolamine, n-C14:1) (periplasm) | H2O + Phosphatidylethanolamine (ditetradec-7-enoyl, n-C14:1) → 2-Acyl-sn-glycero-3-phosphoethanolamine (n-C14:1) + H+ + Tetradecenoate (n-C14:1) | periplasm | - | - | -
PLIPA1E160pp: Phospholipase A1 (phosphatidylethanolamine, n-C16:0) (periplasm) | H2O + Phosphatidylethanolamine (dihexadecanoyl, n-C16:0) → 2-Acyl-sn-glycero-3-phosphoethanolamine (n-C16:0) + H+ + Hexadecanoate (n-C16:0) | periplasm | 3.1.1.32 | - | -
PLIPA1E161pp: Phospholipase A1 (phosphatidylethanolamine, n-C16:1) (periplasm) | H2O + Phosphatidylethanolamine (dihexadec-9enoyl, n-C16:1) → 2-Acyl-sn-glycero-3-phosphoethanolamine (n-C16:1) + H+ + Hexadecenoate (n-C16:1) | periplasm | - | - | -
PLIPA1E180pp: Phospholipase A1 (phosphatidylethanolamine, n-C18:0) (periplasm) | H2O + Phosphatidylethanolamine (dioctadecanoyl, n-C18:0) → 2-Acyl-sn-glycero-3-phosphoethanolamine (n-C18:0) + H+ + Octadecanoate (n-C18:0) | periplasm | 3.1.1.32 | - | -
PLIPA1E181pp: Phospholipase A1 (phosphatidylethanolamine, n-C18:1) (periplasm) | H2O + Phosphatidylethanolamine (dioctadec-11-enoyl, n-C18:1) → 2-Acyl-sn-glycero-3-phosphoethanolamine (n-C18:1) + H+ + Octadecenoate (n-C18:1) | periplasm | - | - | -
PLIPA1G120pp: Phospholipase A1 (phosphatidylglycerol, n-C12:0) (periplasm) | H2O + Phosphatidylglycerol (didodecanoyl, n-C12:0) → 2-Acyl-sn-glycero-3-phosphoglycerol (n-C12:0) + Dodecanoate (n-C12:0) + H+ | periplasm | - | - | -
PLIPA1G140pp: Phospholipase A1 (phosphatidylglycerol, n-C14:0) (periplasm) | H2O + Phosphatidylglycerol (ditetradecanoyl, n-C14:0) → 2-Acyl-sn-glycero-3-phosphoglycerol (n-C14:0) + H+ + Tetradecanoate (n-C14:0) | periplasm | - | - | -
PLIPA1G141pp: Phospholipase A1 (phosphatidylglycerol, n-C14:1) (periplasm) | H2O + Phosphatidylglycerol (ditetradec-7-enoyl, n-C14:1) → 2-Acyl-sn-glycero-3-phosphoglycerol (n-C14:1) + H+ + Tetradecenoate (n-C14:1) | periplasm | - | - | -
PLIPA1G161pp: Phospholipase A1 (phosphatidylglycerol, n-C16:1) (periplasm) | H2O + Phosphatidylglycerol (dihexadec-9-enoyl, n-C16:1) → 2-Acyl-sn-glycero-3-phosphoglycerol (n-C16:1) + H+ + Hexadecenoate (n-C16:1) | periplasm | - | - | -
PLIPA1G180pp: Phospholipase A1 (phosphatidylglycerol, n-C18:0) (periplasm) | H2O + Phosphatidylglycerol (dioctadecanoyl, n-C18:0) → 2-Acyl-sn-glycero-3-phosphoglycerol (n-C18:0) + H+ + Octadecanoate (n-C18:0) | periplasm | - | - | -
DAGK120: Diacylglycerol kinase (n-C12:0) | 1,2-Diacyl-sn-glycerol (didodecanoyl, n-C12:0) + ATP → ADP + H+ + 1,2-didodecanoyl-sn-glycerol 3-phosphate | cytosol | - | WP_028245599.1 | -
PAPA120: Phosphatidate phosphatase (n-C12:0) | H2O + 1,2-didodecanoyl-sn-glycerol 3-phosphate → 1,2-Diacyl-sn-glycerol (didodecanoyl, n-C12:0) + Phosphate | cytosol | - | - | -
DAGK140: Diacylglycerol kinase (n-C14:0) | 1,2-Diacyl-sn-glycerol (ditetradecanoyl, n-C14:0) + ATP → ADP + H+ + 1,2-ditetradecanoyl-sn-glycerol 3-phosphate | cytosol | - | WP_028245599.1 | -
PAPA140: Phosphatidate phosphatase (n-C14:0) | H2O + 1,2-ditetradecanoyl-sn-glycerol 3-phosphate → 1,2-Diacyl-sn-glycerol (ditetradecanoyl, n-C14:0) + Phosphate | cytosol | - | - | -
DAGK141: Diacylglycerol kinase (n-C14:1) | 1,2-Diacyl-sn-glycerol (ditetradec-7-enoyl, n-C14:1) + ATP → ADP + H+ + 1,2-ditetradec-7-enoyl-sn-glycerol 3-phosphate | cytosol | - | WP_028245599.1 | -
PAPA141: Phosphatidate phosphatase (n-C14:1) | H2O + 1,2-ditetradec-7-enoyl-sn-glycerol 3-phosphate → 1,2-Diacyl-sn-glycerol (ditetradec-7-enoyl, n-C14:1) + Phosphate | cytosol | - | - | -
DAGK161: Diacylglycerol kinase (n-C16:1) | 1,2-Diacyl-sn-glycerol (dihexadec-9-enoyl, n-C16:1) + ATP → ADP + H+ + 1,2-dihexadec-9-enoyl-sn-glycerol 3-phosphate | cytosol | - | WP_028245599.1 | -
PAPA161: Phosphatidate phosphatase (n-C16:1) | H2O + 1,2-dihexadec-9-enoyl-sn-glycerol 3-phosphate → 1,2-Diacyl-sn-glycerol (dihexadec-9-enoyl, n-C16:1) + Phosphate | cytosol | - | - | -

Genes: WP_028244641.1, WP_028245079.1, WP_028245599.1, WP_036961106.1, WP_084627011.1, WP_084627159.1, WP_084627075.1, WP_051224859.1, WP_084627000.1